A KEGG organism pathway
Organism: Aspergillus oryzae (Eukaryotes > Fungi > Ascomycetes > Eurotiomycetes)
Genes are placed on KEGG's reference pathway by orthology. The organism may not use every step.

Reactions
  L-Tyrosine => L-Tyrosyl-tRNA(Tyr). ATP + L-Tyrosine + tRNA(Tyr) <=> AMP + Diphosphate + L-Tyrosyl-tRNA(Tyr) (R02918, EC 6.1.1.1). Catalysed by tyrosyl-tRNA synthetase: unnamed protein product (AO090023000727), unnamed protein product (AO090124000024).
  L-Alanine => L-Alanyl-tRNA. ATP + L-Alanine + tRNA(Ala) <=> AMP + Diphosphate + L-Alanyl-tRNA (R03038, EC 6.1.1.7). Catalysed by alanyl-tRNA synthetase: unnamed protein product (AO090103000001).
  L-Arginine => L-Arginyl-tRNA(Arg). ATP + L-Arginine + tRNA(Arg) <=> AMP + Diphosphate + L-Arginyl-tRNA(Arg) (R03646, EC 6.1.1.19). Catalysed by arginyl-tRNA synthetase: unnamed protein product (AO090026000140), unnamed protein product (AO090026000755).
  L-Asparagine => L-Asparaginyl-tRNA(Asn). ATP + L-Asparagine + tRNA(Asn) <=> AMP + Diphosphate + L-Asparaginyl-tRNA(Asn) (R03648, EC 6.1.1.22). Catalysed by asparaginyl-tRNA synthetase: unnamed protein product (AO090001000680), unnamed protein product (AO090005001286).
  L-Asparaginyl-tRNA(Asn) => L-Aspartyl-tRNA(Asn). L-Asparaginyl-tRNA(Asn) + L-Glutamate + Orthophosphate + ADP <=> L-Aspartyl-tRNA(Asn) + L-Glutamine + ATP + H2O (R04212, EC 6.3.5.6). Catalysed by aspartyl-tRNA(Asn)/glutamyl-tRNA(Gln) amidotransferase subunit B: unnamed protein product (AO090003000698).
  L-Cysteine => L-Cysteinyl-tRNA(Cys). ATP + L-Cysteine + tRNA(Cys) <=> AMP + Diphosphate + L-Cysteinyl-tRNA(Cys) (R03650, EC 6.1.1.16). Catalysed by cysteinyl-tRNA synthetase: unnamed protein product (AO090023000163).
  L-Glutamine => Glutaminyl-tRNA. ATP + L-Glutamine + tRNA(Gln) <=> AMP + Diphosphate + Glutaminyl-tRNA (R03652, EC 6.1.1.18). Catalysed by glutaminyl-tRNA synthetase: unnamed protein product (AO090701000597).
  Glutaminyl-tRNA => L-Glutamyl-tRNA(Gln). Glutaminyl-tRNA + L-Glutamate + Orthophosphate + ADP <=> L-Glutamyl-tRNA(Gln) + L-Glutamine + ATP + H2O (R03905, EC 6.3.5.7). Catalysed by aspartyl-tRNA(Asn)/glutamyl-tRNA(Gln) amidotransferase subunit B: unnamed protein product.
  Glycine => Glycyl-tRNA(Gly). ATP + Glycine + tRNA(Gly) <=> AMP + Diphosphate + Glycyl-tRNA(Gly) (R03654, EC 6.1.1.14). Catalysed by glycyl-tRNA synthetase: unnamed protein product (AO090009000672).
  L-Histidine => L-Histidyl-tRNA(His). ATP + L-Histidine + tRNA(His) <=> AMP + Diphosphate + L-Histidyl-tRNA(His) (R03655, EC 6.1.1.21). Catalysed by histidyl-tRNA synthetase: unnamed protein product (AO090009000295).
  L-Isoleucine => L-Isoleucyl-tRNA(Ile). ATP + L-Isoleucine + tRNA(Ile) <=> AMP + Diphosphate + L-Isoleucyl-tRNA(Ile) (R03656, EC 6.1.1.5). Catalysed by isoleucyl-tRNA synthetase: unnamed protein product (AO090010000218), unnamed protein product (AO090012000505).
  L-Leucine => L-Leucyl-tRNA. ATP + L-Leucine + tRNA(Leu) <=> AMP + Diphosphate + L-Leucyl-tRNA (R03657, EC 6.1.1.4). Catalysed by leucyl-tRNA synthetase: unnamed protein product (AO090003000376), unnamed protein product (AO090701000047).
  L-Lysine => L-Lysyl-tRNA. ATP + L-Lysine + tRNA(Lys) <=> AMP + Diphosphate + L-Lysyl-tRNA (R03658, EC 6.1.1.6). Catalysed by lysyl-tRNA synthetase, class II: unnamed protein product (AO090003000186), unnamed protein product (AO090003000867).
  L-Methionine => L-Methionyl-tRNA. ATP + L-Methionine + tRNA(Met) <=> AMP + Diphosphate + L-Methionyl-tRNA (R03659, EC 6.1.1.10). Catalysed by methionyl-tRNA synthetase: unnamed protein product (AO090012000394), unnamed protein product (AO090023000789).
  L-Methionyl-tRNA + 10-Formyltetrahydrofolate <=> Tetrahydrofolate + N-Formylmethionyl-tRNA (R03940, EC 2.1.2.9). Catalysed by methionyl-tRNA formyltransferase: unnamed protein product (AO090003000074).
  L-Phenylalanine => L-Phenylalanyl-tRNA(Phe). ATP + L-Phenylalanine + tRNA(Phe) <=> AMP + Diphosphate + L-Phenylalanyl-tRNA(Phe) (R03660, EC 6.1.1.20). Catalysed by phenylalanyl-tRNA synthetase alpha chain: unnamed protein product (AO090026000265), unnamed protein product (AO090120000226); phenylalanyl-tRNA synthetase beta chain: unnamed protein product (AO090009000378).
  L-Proline => L-Prolyl-tRNA(Pro). ATP + L-Proline + tRNA(Pro) <=> AMP + Diphosphate + L-Prolyl-tRNA(Pro) (R03661, EC 6.1.1.15). Catalysed by prolyl-tRNA synthetase: unnamed protein product (AO090009000164), unnamed protein product (AO090012000200), unnamed protein product (AO090038000342).
  L-Serine => L-Seryl-tRNA(Ser). ATP + L-Serine + tRNA(Ser) <=> AMP + Diphosphate + L-Seryl-tRNA(Ser) (R03662, EC 6.1.1.11). Catalysed by seryl-tRNA synthetase: unnamed protein product (AO090005000706), unnamed protein product (AO090009000712).
  L-Threonine => L-Threonyl-tRNA(Thr). ATP + L-Threonine + tRNA(Thr) <=> AMP + Diphosphate + L-Threonyl-tRNA(Thr) (R03663, EC 6.1.1.3). Catalysed by threonyl-tRNA synthetase: unnamed protein product (AO090005001088), unnamed protein product (AO090009000201).
  L-Tryptophan => L-Tryptophanyl-tRNA(Trp). ATP + L-Tryptophan + tRNA(Trp) <=> AMP + Diphosphate + L-Tryptophanyl-tRNA(Trp) (R03664, EC 6.1.1.2). Catalysed by tryptophanyl-tRNA synthetase: unnamed protein product (AO090012000399), AO090701000003, unnamed protein product (AO090701000783).
  L-Valine => L-Valyl-tRNA(Val). ATP + L-Valine + tRNA(Val) <=> AMP + Diphosphate + L-Valyl-tRNA(Val) (R03665, EC 6.1.1.9). Catalysed by valyl-tRNA synthetase: unnamed protein product (AO090005000667).
  L-Aspartate => L-Aspartyl-tRNA(Asp). tRNA(Asp) + L-Aspartate + ATP <=> L-Aspartyl-tRNA(Asp) + Diphosphate + AMP (R05577, EC 6.1.1.12). Catalysed by aspartyl-tRNA synthetase: unnamed protein product (AO090023000726); aspartyl-tRNA synthetase: unnamed protein product (AO090026000603); ergosteryl-3beta-O-L-aspartate synthase: unnamed protein product (AO090005000838).
  L-Glutamate => L-Glutamyl-tRNA(Glu). tRNA(Glu) + L-Glutamate + ATP <=> L-Glutamyl-tRNA(Glu) + Diphosphate + AMP (R05578, EC 6.1.1.17). Catalysed by glutamyl-tRNA synthetase: unnamed protein product (AO090102000234), unnamed protein product (AO090102000566).
  L-Serine => L-Seryl-tRNA(Sec). ATP + L-Serine + tRNA(Sec) <=> AMP + Diphosphate + L-Seryl-tRNA(Sec) (R08218, EC 6.1.1.11). Catalysed by seryl-tRNA synthetase: unnamed protein product.

Other genes on the map
  AO090002t00018: tRNA-Ala [K14218]
  AO090002t00001: tRNA-Asn [K14220]
  AO090002t00006: tRNA-Asp [K14221]
  AO090002t00021: tRNA-Gln [K14223]
  AO090002t00013: tRNA-Glu [K14224]
  AO090002t00004: tRNA-Gly [K14225]
  AO090002t00005: tRNA-Gly [K14225]
  AO090002t00023: tRNA-His [K14226]
  AO090002t00009: tRNA-Ile [K14227]
  AO090002t00017: tRNA-Leu [K14228]
  AO090002t00020: tRNA-Leu [K14228]
  AO090002t00003: tRNA-Lys [K14229]
  AO090002t00015: tRNA-Met [K14230]
  AO090002t00016: tRNA-Met [K14230]
  AO090002t00022: tRNA-Met [K14230]
  AO090002t00019: tRNA-Phe [K14231]
  AO090002t00011: tRNA-Pro [K14232]
  AO090002t00007: tRNA-Ser [K14233]
  AO090002t00010: tRNA-Ser [K14233]
  AO090002t00012: tRNA-Thr [K14234]
  AO090002t00002: tRNA-Tyr [K14236]
  AO090002t00014: tRNA-Val [K14237]
  AO090002t00008: tRNA-Sec [K14238]

Name of this pathway: Aminoacyl-tRNA biosynthesis - Aspergillus oryzae
KEGG pathway aor00970
Class: Genetic Information Processing > Translation
